8128 (GEMsforTrophicLevels): ROS detoxification
Organism: Oreochromis niloticus
10 reactions and 4 genes.

1. HMR_3960, EC 1.15.1.1
   2 H+ + 2 O2- → H2O2 + O2  (cytosol)
   Genes: sod2 or LOC100706952 or sod1
   Evidence: PMID 17603022, 6240978, 7876265

2. HMR_3980, EC 1.11.1.6
   2 H2O2 → 2 H2O + O2  (cytosol)
   Genes: ENSONIG00000012865
   Evidence: PMID 12054464, 1657986

3. HMR_3982, EC 1.11.1.6
   2 H2O2 → 2 H2O + O2  (mitochondria)
   Genes: ENSONIG00000012865
   Evidence: PMID 12054464, 1657986

4. HMR_4767, EC 2.4.1.95
   bilirubin + bilirubin-bisglucuronoside → 2 bilirubin-monoglucuronoside  (endoplasmic reticulum)

5. HMR_6608
   hydroxide ⇌ hydroxyl radical  (cytosol)

6. HMR_8409, EC 1.15.1.1
   2 H+ + 2 O2- → H2O2 + O2  (extracellular)
   Genes: LOC100706952

7. HMR_8410, EC 1.15.1.1
   2 H+ + 2 O2- → H2O2 + O2  (mitochondria)
   Genes: sod2

8. HMR_8413, EC 1.15.1.1
   2 H+ + 2 O2- → H2O2 + O2  (nucleus)
   Genes: sod1

9. HMR_8415, EC 1.15.1.1
   2 H+ + 2 O2- → H2O2 + O2  (peroxisome)
   Genes: sod1

10. Catalase (CATr)
   2 H2O2 → 2 H2O + O2  (endoplasmic reticulum)

Genes: sod2, LOC100706952, sod1, ENSONIG00000012865